Acetyl-CoA biosynthesis in Trametes cinnabarina

Class: Metabolic intermediate biosynthesis. Proteins placed by automatic annotation (unreviewed entries).

Sub-pathway: acetyl-CoA from acetate
Step 1 of 2: acetate kinase (EC 2.7.2.1). Genes: BN946_scf184939.g49 (A0A060SBW5)
  acetate + ATP = acetyl phosphate + ADP [RHEA:11352]
